Glycerophospholipid metabolism in Clostridiales incertae sedis nov ERR1022419
Subsystem of AGORA2 Clostridiales incertae sedis nov ERR1022419, a genome-scale metabolic model of Clostridiales incertae sedis nov ERR1022419, version 2.01. It holds 112 reactions and 16 genes.

1. 1-tetradecanoyl-sn-glycerol 3-phosphate O-acyltransferase (n-C14:0), EC 2.3.1.51
   1-tetradecanoyl-sn-glycerol 3-phosphate + Myristoyl-ACP (n-C14:0ACP) => acyl carrier protein + 1,2-ditetradecanoyl-sn-glycerol 3-phosphate  (cytosol)
   Genes: Clostridiales_incertae_sedis_nov_ERR1022419.RAST.CDS.3057

2. CDP-diacylglycerol synthetase (n-C14:0), EC 2.7.7.41
   CTP + H+ + 1,2-ditetradecanoyl-sn-glycerol 3-phosphate => CDP-1,2-ditetradecanoylglycerol + Diphosphate  (cytosol)
   Genes: Clostridiales_incertae_sedis_nov_ERR1022419.RAST.CDS.2789

3. Phosphatidylglycerol synthase (n-C14:0), EC 2.7.8.5
   CDP-1,2-ditetradecanoylglycerol + Glycerol 3-phosphate => CMP + H+ + Phosphatidylglycerophosphate (ditetradecanoyl, n-C14:0)  (cytosol)
   Genes: Clostridiales_incertae_sedis_nov_ERR1022419.RAST.CDS.2512

4. Phosphatidylserine syntase (n-C14:0), EC 2.7.8.8
   CDP-1,2-ditetradecanoylglycerol + L-serine => CMP + H+ + phosphatidylserine (ditetradecanoyl, n-C14:0)  (cytosol)
   Genes: Clostridiales_incertae_sedis_nov_ERR1022419.RAST.CDS.1960

5. Phosphatidylserine decarboxylase (n-C14:0), EC 4.1.1.65
   H+ + phosphatidylserine (ditetradecanoyl, n-C14:0) => CO2 + phosphatidylethanolamine (ditetradecanoyl, n-C14:0)  (cytosol)
   Genes: Clostridiales_incertae_sedis_nov_ERR1022419.RAST.CDS.1961

6. 1-octadec-7-enoyl-sn-glycerol 3-phosphate O-acyltransferase (n-C18:1), EC 2.3.1.51
   1-octadec-11-enoyl-sn-glycerol 3-phosphate + cis-octadec-11-enoyl-[acyl-carrier protein] (n-C18:1) => acyl carrier protein + 1,2-dioctadec-11-enoyl-sn-glycerol 3-phosphate  (cytosol)
   Genes: Clostridiales_incertae_sedis_nov_ERR1022419.RAST.CDS.3057

7. CDP-diacylglycerol synthetase (n-C18:1), EC 2.7.7.41
   CTP + H+ + 1,2-dioctadec-11-enoyl-sn-glycerol 3-phosphate => CDP-1,2-dioctadec-11-enoylglycerol + Diphosphate  (cytosol)
   Genes: Clostridiales_incertae_sedis_nov_ERR1022419.RAST.CDS.2789

8. Phosphatidylglycerol synthase (n-C18:1), EC 2.7.8.5
   CDP-1,2-dioctadec-11-enoylglycerol + Glycerol 3-phosphate => CMP + H+ + Phosphatidylglycerophosphate (dioctadec-11-enoyl, n-C18:1)  (cytosol)
   Genes: Clostridiales_incertae_sedis_nov_ERR1022419.RAST.CDS.2512

9. Phosphatidylserine syntase (n-C18:1), EC 2.7.8.8
   CDP-1,2-dioctadec-11-enoylglycerol + L-serine => CMP + H+ + phosphatidylserine (dioctadec-11-enoyl, n-C18:1)  (cytosol)
   Genes: Clostridiales_incertae_sedis_nov_ERR1022419.RAST.CDS.1960

10. Phosphatidylserine decarboxylase (n-C18:1), EC 4.1.1.65
   H+ + phosphatidylserine (dioctadec-11-enoyl, n-C18:1) => CO2 + phosphatidylethanolamine (dioctadec-11-enoyl, n-C18:1)  (cytosol)
   Genes: Clostridiales_incertae_sedis_nov_ERR1022419.RAST.CDS.1961

11. diacylglycerol kinase (n-C18:0), EC 2.7.1.107
   1,2-Diacyl-sn-glycerol (dioctadecanoyl, n-C18:0) + ATP => ADP + H+ + 1,2-dioctadecanoyl-sn-glycerol 3-phosphate  (cytosol)

12. CDP-diacylglycerol synthetase (n-C18:0), EC 2.7.7.41
   CTP + H+ + 1,2-dioctadecanoyl-sn-glycerol 3-phosphate => CDP-1,2-dioctadecanoylglycerol + Diphosphate  (cytosol)
   Genes: Clostridiales_incertae_sedis_nov_ERR1022419.RAST.CDS.2789

13. Phosphatidylglycerol synthase (n-C18:0), EC 2.7.8.5
   CDP-1,2-dioctadecanoylglycerol + Glycerol 3-phosphate => CMP + H+ + Phosphatidylglycerophosphate (dioctadecanoyl, n-C18:0)  (cytosol)
   Genes: Clostridiales_incertae_sedis_nov_ERR1022419.RAST.CDS.2512

14. phosphatidylglycerol phosphate phosphatase (n-C18:0), EC 3.1.3.27
   H2O + Phosphatidylglycerophosphate (dioctadecanoyl, n-C18:0) => Phosphatidylglycerol (dioctadecanoyl, n-C18:0) + phosphate  (cytosol)

15. stearoyl-cardiolipin synthase, EC 2.7.8.-
   2 Phosphatidylglycerol (dioctadecanoyl, n-C18:0) <=> cardiolipin (tetraoctadecanoyl, n-C18:0) + Glycerol  (cytosol)

16. Glycerol dehydrogenase, EC 1.1.1.6
   Glycerol + NAD+ => glycerone + H+ + NADH  (cytosol)
   Genes: Clostridiales_incertae_sedis_nov_ERR1022419.RAST.CDS.729

17. dihydroxyacetone kinase, EC 2.7.1.29
   ATP + glycerone => ADP + Dihydroxyacetone phosphate + H+  (cytosol)
   Genes: Clostridiales_incertae_sedis_nov_ERR1022419.RAST.CDS.1677 or Clostridiales_incertae_sedis_nov_ERR1022419.RAST.CDS.1676

18. Glycerol-3-Phosphate Dehydrogenase (NAD), EC 1.1.1.94
   Glycerol 3-phosphate + NAD+ <=> Dihydroxyacetone phosphate + H+ + NADH  (cytosol)
   Genes: Clostridiales_incertae_sedis_nov_ERR1022419.RAST.CDS.1178

19. Glycerol Kinase, EC 2.7.1.30
   ATP + Glycerol => ADP + Glycerol 3-phosphate + H+  (cytosol)
   Genes: Clostridiales_incertae_sedis_nov_ERR1022419.RAST.CDS.3832

20. glycerol-3-phosphate acyltransferase (C12:0), EC 2.3.1.15
   Dodecanoyl-ACP (n-C12:0ACP) + Glycerol 3-phosphate => 1-acyl-sn-glycerol 3-phosphate(2-) + acyl carrier protein  (cytosol)
   Genes: Clostridiales_incertae_sedis_nov_ERR1022419.RAST.CDS.1311 or Clostridiales_incertae_sedis_nov_ERR1022419.RAST.CDS.2856

21. Lysophospholipase L1 (2-acylglycerophosphotidate, n-C12:0), EC 3.1.1.5
   1-acyl-sn-glycerol 3-phosphate(2-) + H2O => laurate + Glycerol 3-phosphate + H+  (cytosol)
   Genes: Clostridiales_incertae_sedis_nov_ERR1022419.RAST.CDS.1425

22. glycerol-3-phosphate acyltransferase (C14:1), EC 2.3.1.15
   Glycerol 3-phosphate + cis-tetradec-7-enoyl-[acyl-carrier protein] (n-C14:1) => 1-tetradec-7-enoyl-sn-glycerol 3-phosphate + acyl carrier protein  (cytosol)
   Genes: Clostridiales_incertae_sedis_nov_ERR1022419.RAST.CDS.1311 or Clostridiales_incertae_sedis_nov_ERR1022419.RAST.CDS.2856

23. Lysophospholipase L1 (2-acylglycerophosphotidate, n-C14:1), EC 3.1.1.5
   1-tetradec-7-enoyl-sn-glycerol 3-phosphate + H2O => Glycerol 3-phosphate + H+ + tetradecenoate (n-C14:1)  (cytosol)
   Genes: Clostridiales_incertae_sedis_nov_ERR1022419.RAST.CDS.1425

24. glycerol-3-phosphate acyltransferase (C16:0), EC 2.3.1.15
   Glycerol 3-phosphate + Palmitoyl-ACP (n-C16:0ACP) => 1-hexadecanoyl-sn-glycerol 3-phosphate + acyl carrier protein  (cytosol)
   Genes: Clostridiales_incertae_sedis_nov_ERR1022419.RAST.CDS.2856 or Clostridiales_incertae_sedis_nov_ERR1022419.RAST.CDS.1311

25. Lysophospholipase L1 (2-acylglycerophosphotidate, n-C16:0), EC 3.1.1.5
   1-hexadecanoyl-sn-glycerol 3-phosphate + H2O => Glycerol 3-phosphate + H+ + Hexadecanoate (n-C16:0)  (cytosol)
   Genes: Clostridiales_incertae_sedis_nov_ERR1022419.RAST.CDS.1425

26. glycerol-3-phosphate cytidylyltransferase, EC 2.7.7.39
   CTP + Glycerol 3-phosphate + H+ => CDPglycerol + Diphosphate  (cytosol)

27. glycerol-3-phosphate dehydrogenase (NADP), EC 1.1.1.94
   Glycerol 3-phosphate + NADP+ => Dihydroxyacetone phosphate + H+ + NADPH  (cytosol)
   Genes: Clostridiales_incertae_sedis_nov_ERR1022419.RAST.CDS.1178

28. Phosphatidylglycerol synthase (n-C12:0), EC 2.7.8.5
   CDP-1,2-didodecanoylglycerol + Glycerol 3-phosphate => CMP + H+ + Phosphatidylglycerophosphate (didodecanoyl, n-C12:0)  (cytosol)
   Genes: Clostridiales_incertae_sedis_nov_ERR1022419.RAST.CDS.2512

29. Phosphatidylglycerol synthase (n-C14:1), EC 2.7.8.5
   CDP-1,2-ditetradec-7-enoylglycerol + Glycerol 3-phosphate => CMP + H+ + Phosphatidylglycerophosphate (ditetradec-7-enoyl, n-C14:1)  (cytosol)
   Genes: Clostridiales_incertae_sedis_nov_ERR1022419.RAST.CDS.2512

30. Phosphatidylglycerol synthase (n-C16:0), EC 2.7.8.5
   CDP-1,2-dihexadecanoylglycerol + Glycerol 3-phosphate => CMP + H+ + Phosphatidylglycerophosphate (dihexadecanoyl, n-C16:0)  (cytosol)
   Genes: Clostridiales_incertae_sedis_nov_ERR1022419.RAST.CDS.2512

31. Phosphatidylglycerol synthase (n-C16:1), EC 2.7.8.5
   CDP-1,2-dihexadec-9-enoylglycerol + Glycerol 3-phosphate => CMP + H+ + Phosphatidylglycerophosphate (dihexadec-9-enoyl, n-C16:1)  (cytosol)
   Genes: Clostridiales_incertae_sedis_nov_ERR1022419.RAST.CDS.2512

32. anteisopentadecanoyl-CDPdiacylglycerolsn-glycerol-3-phosphate 3-phosphatidyltransferase, EC 2.7.8.5
   CDP-1,2-dianteisopentadecanoylglycerol (12-methyl-tetradecanoyl, anteiso-C15) + Glycerol 3-phosphate => CMP + H+ + Phosphatidylglycerophosphate (12-methyl-tetradecanoyl, anteiso-C15)  (cytosol)
   Genes: Clostridiales_incertae_sedis_nov_ERR1022419.RAST.CDS.2512

33. anteisoheptadecanoyl-CDPdiacylglycerolsn-glycerol-3-phosphate 3-phosphatidyltransferase, EC 2.7.8.5
   CDP-1,2-dianteisoheptadecanoylglycerol (14-methyl-hexadecanoyl, anteiso-C17) + Glycerol 3-phosphate => CMP + H+ + Phosphatidylglycerophosphate (14-methyl-hexadecanoyl, anteiso-C17)  (cytosol)
   Genes: Clostridiales_incertae_sedis_nov_ERR1022419.RAST.CDS.2512

34. isotetradecanoyl-CDPdiacylglycerolsn-glycerol-3-phosphate 3-phosphatidyltransferase, EC 2.7.8.5
   CDP-1,2-diisotetradecanoylglycerol (12-methyl-tridecanoyl, iso-C14) + Glycerol 3-phosphate => CMP + H+ + Phosphatidylglycerophosphate (12-methyltridecanoyl, iso-C14)  (cytosol)
   Genes: Clostridiales_incertae_sedis_nov_ERR1022419.RAST.CDS.2512

35. isopentadecanoyl-CDPdiacylglycerolsn-glycerol-3-phosphate 3-phosphatidyltransferase, EC 2.7.8.5
   CDP-1,2-diisopentadecanoylglycerol (13-methyl-tetradecanoyl, iso-C15) + Glycerol 3-phosphate => CMP + H+ + Phosphatidylglycerophosphate (13-methyltetradecanoyl, iso-C15)  (cytosol)
   Genes: Clostridiales_incertae_sedis_nov_ERR1022419.RAST.CDS.2512

36. isohexadecanoyl-CDPdiacylglycerolsn-glycerol-3-phosphate 3-phosphatidyltransferase, EC 2.7.8.5
   CDP-1,2-diisohexadecanoylglycerol (14-methyl-pentadecanoyl, iso-C16) + Glycerol 3-phosphate => CMP + H+ + Phosphatidylglycerophosphate (14-methylpentadecanoyl, iso-C16)  (cytosol)
   Genes: Clostridiales_incertae_sedis_nov_ERR1022419.RAST.CDS.2512

37. isoheptadecanoyl-CDPdiacylglycerolsn-glycerol-3-phosphate 3-phosphatidyltransferase, EC 2.7.8.5
   CDP-1,2-diisoheptadecanoylglycerol (15-methyl-hexadecanoyl, iso-C17) + Glycerol 3-phosphate => CMP + H+ + Phosphatidylglycerophosphate (15-methyl-hexadecanoyl, iso-C17)  (cytosol)
   Genes: Clostridiales_incertae_sedis_nov_ERR1022419.RAST.CDS.2512

38. Phosphatidylserine syntase (n-C18:0), EC 2.7.8.8
   CDP-1,2-dioctadecanoylglycerol + L-serine => CMP + H+ + phosphatidylserine (dioctadecanoyl, n-C18:0)  (cytosol)
   Genes: Clostridiales_incertae_sedis_nov_ERR1022419.RAST.CDS.1960

39. Phosphatidylserine decarboxylase (n-C18:0), EC 4.1.1.65
   H+ + phosphatidylserine (dioctadecanoyl, n-C18:0) => CO2 + phosphatidylethanolamine (dioctadecanoyl, n-C18:0)  (cytosol)
   Genes: Clostridiales_incertae_sedis_nov_ERR1022419.RAST.CDS.1961

40. CDP-diacylglycerol synthetase (n-C12:0), EC 2.7.7.41
   CTP + H+ + 1,2-didodecanoyl-sn-glycerol 3-phosphate => CDP-1,2-didodecanoylglycerol + Diphosphate  (cytosol)
   Genes: Clostridiales_incertae_sedis_nov_ERR1022419.RAST.CDS.2789

41. Phosphatidylserine syntase (n-C12:0), EC 2.7.8.8
   CDP-1,2-didodecanoylglycerol + L-serine => CMP + H+ + phosphatidylserine (didodecanoyl, n-C12:0)  (cytosol)
   Genes: Clostridiales_incertae_sedis_nov_ERR1022419.RAST.CDS.1960

42. Phosphatidylserine decarboxylase (n-C12:0), EC 4.1.1.65
   H+ + phosphatidylserine (didodecanoyl, n-C12:0) => CO2 + phosphatidylethanolamine (didodecanoyl, n-C12:0)  (cytosol)
   Genes: Clostridiales_incertae_sedis_nov_ERR1022419.RAST.CDS.1961

43. CDP-diacylglycerol synthetase (n-C14:1), EC 2.7.7.41
   CTP + H+ + 1,2-ditetradec-7-enoyl-sn-glycerol 3-phosphate => CDP-1,2-ditetradec-7-enoylglycerol + Diphosphate  (cytosol)
   Genes: Clostridiales_incertae_sedis_nov_ERR1022419.RAST.CDS.2789

44. Phosphatidylserine syntase (n-C14:1), EC 2.7.8.8
   CDP-1,2-ditetradec-7-enoylglycerol + L-serine => CMP + H+ + phosphatidylserine (ditetradec-7-enoyl, n-C14:1)  (cytosol)
   Genes: Clostridiales_incertae_sedis_nov_ERR1022419.RAST.CDS.1960

45. Phosphatidylserine decarboxylase (n-C14:1), EC 4.1.1.65
   H+ + phosphatidylserine (ditetradec-7-enoyl, n-C14:1) => CO2 + phosphatidylethanolamine (ditetradec-7-enoyl, n-C14:1)  (cytosol)
   Genes: Clostridiales_incertae_sedis_nov_ERR1022419.RAST.CDS.1961

46. CDP-diacylglycerol synthetase (n-C16:0), EC 2.7.7.41
   CTP + H+ + 1,2-dihexadecanoyl-sn-glycerol 3-phosphate => CDP-1,2-dihexadecanoylglycerol + Diphosphate  (cytosol)
   Genes: Clostridiales_incertae_sedis_nov_ERR1022419.RAST.CDS.2789

47. Phosphatidylserine syntase (n-C16:0), EC 2.7.8.8
   CDP-1,2-dihexadecanoylglycerol + L-serine => CMP + H+ + phosphatidylserine (dihexadecanoyl, n-C16:0)  (cytosol)
   Genes: Clostridiales_incertae_sedis_nov_ERR1022419.RAST.CDS.1960

48. Phosphatidylserine decarboxylase (n-C16:0), EC 4.1.1.65
   H+ + phosphatidylserine (dihexadecanoyl, n-C16:0) => CO2 + phosphatidylethanolamine (dihexadecanoyl, n-C16:0)  (cytosol)
   Genes: Clostridiales_incertae_sedis_nov_ERR1022419.RAST.CDS.1961

49. CDP-diacylglycerol synthetase (n-C16:1), EC 2.7.7.41
   CTP + H+ + 1,2-dihexadec-9-enoyl-sn-glycerol 3-phosphate => CDP-1,2-dihexadec-9-enoylglycerol + Diphosphate  (cytosol)
   Genes: Clostridiales_incertae_sedis_nov_ERR1022419.RAST.CDS.2789

50. Phosphatidylserine syntase (n-C16:1), EC 2.7.8.8
   CDP-1,2-dihexadec-9-enoylglycerol + L-serine => CMP + H+ + phosphatidylserine (dihexadec-9-enoyl, n-C16:1)  (cytosol)
   Genes: Clostridiales_incertae_sedis_nov_ERR1022419.RAST.CDS.1960

51. Phosphatidylserine decarboxylase (n-C16:1), EC 4.1.1.65
   H+ + phosphatidylserine (dihexadec-9-enoyl, n-C16:1) => CO2 + phosphatidylethanolamine (dihexadec-9enoyl, n-C16:1)  (cytosol)
   Genes: Clostridiales_incertae_sedis_nov_ERR1022419.RAST.CDS.1961

52. anteisopentadecanoyl-phosphatidate cytidylyltransferase, EC 2.7.7.41
   CTP + H+ + 1,2-dianteisopentadecanoyl-sn-glycerol 3-phosphate (12-methyl-tetradecanoyl, anteiso-C15) => CDP-1,2-dianteisopentadecanoylglycerol (12-methyl-tetradecanoyl, anteiso-C15) + Diphosphate  (cytosol)
   Genes: Clostridiales_incertae_sedis_nov_ERR1022419.RAST.CDS.2789

53. anteisopentadecanoyl-CDPdiacylglycerol-serine O-phosphatidyltransferase, EC 2.7.8.8
   CDP-1,2-dianteisopentadecanoylglycerol (12-methyl-tetradecanoyl, anteiso-C15) + L-serine => CMP + H+ + Phosphatidylserine (12-methyl-tetradecanoyl, anteiso-C15)  (cytosol)
   Genes: Clostridiales_incertae_sedis_nov_ERR1022419.RAST.CDS.1960

54. anteisopentadecanoyl-phosphatidylserine decarboxylase, EC 4.1.1.65
   H+ + Phosphatidylserine (12-methyl-tetradecanoyl, anteiso-C15) => CO2 + Phosphatidylethanolamine (12-methyl-tetradecanoyl, anteiso-C15)  (cytosol)
   Genes: Clostridiales_incertae_sedis_nov_ERR1022419.RAST.CDS.1961

55. anteisoheptadecanoyl-phosphatidate cytidylyltransferase, EC 2.7.7.41
   CTP + H+ + 1,2-dianteisoheptadecanoyl-sn-glycerol 3-phosphate (14-methyl-hexadecanoyl, anteiso-C17) => CDP-1,2-dianteisoheptadecanoylglycerol (14-methyl-hexadecanoyl, anteiso-C17) + Diphosphate  (cytosol)
   Genes: Clostridiales_incertae_sedis_nov_ERR1022419.RAST.CDS.2789

56. anteisoheptadecanoyl-CDPdiacylglycerol-serine O-phosphatidyltransferase, EC 2.7.8.8
   CDP-1,2-dianteisoheptadecanoylglycerol (14-methyl-hexadecanoyl, anteiso-C17) + L-serine => CMP + H+ + Phosphatidylserine (14-methyl-hexadecanoyl, anteiso-C17)  (cytosol)
   Genes: Clostridiales_incertae_sedis_nov_ERR1022419.RAST.CDS.1960

57. anteisoheptadecanoyl-phosphatidylserine decarboxylase, EC 4.1.1.65
   H+ + Phosphatidylserine (14-methyl-hexadecanoyl, anteiso-C17) => CO2 + Phosphatidylethanolamine (14-methyl-hexadecanoyl, anteiso-C17)  (cytosol)
   Genes: Clostridiales_incertae_sedis_nov_ERR1022419.RAST.CDS.1961

58. isotetradecanoyl-phosphatidate cytidylyltransferase, EC 2.7.7.41
   CTP + H+ + 1,2-diisotetradecanoyl-sn-glycerol 3-phosphate (12-methyl-tridecanoyl, iso-C14) => CDP-1,2-diisotetradecanoylglycerol (12-methyl-tridecanoyl, iso-C14) + Diphosphate  (cytosol)
   Genes: Clostridiales_incertae_sedis_nov_ERR1022419.RAST.CDS.2789

59. isotetradecanoyl-CDPdiacylglycerol-serine O-phosphatidyltransferase, EC 2.7.8.8
   CDP-1,2-diisotetradecanoylglycerol (12-methyl-tridecanoyl, iso-C14) + L-serine => CMP + H+ + Phosphatidylserine (12-methyl-tridecanoyl, iso-C14)  (cytosol)
   Genes: Clostridiales_incertae_sedis_nov_ERR1022419.RAST.CDS.1960

60. isotetradecanoyl-phosphatidylserine decarboxylase, EC 4.1.1.65
   H+ + Phosphatidylserine (12-methyl-tridecanoyl, iso-C14) => CO2 + Phosphatidylethanolamine (12-methyl-tridecanoyl, iso-C14)  (cytosol)
   Genes: Clostridiales_incertae_sedis_nov_ERR1022419.RAST.CDS.1961

61. isopentadecanoyl-phosphatidate cytidylyltransferase, EC 2.7.7.41
   CTP + H+ + 1,2-diisopentadecanoyl-sn-glycerol 3-phosphate (13-methyl-tetradecanoyl, iso-C15) => CDP-1,2-diisopentadecanoylglycerol (13-methyl-tetradecanoyl, iso-C15) + Diphosphate  (cytosol)
   Genes: Clostridiales_incertae_sedis_nov_ERR1022419.RAST.CDS.2789

62. isopentadecanoyl-CDPdiacylglycerol-serine O-phosphatidyltransferase, EC 2.7.8.8
   CDP-1,2-diisopentadecanoylglycerol (13-methyl-tetradecanoyl, iso-C15) + L-serine => CMP + H+ + Phosphatidylserine (13-methyl-tetradecanoyl, iso-C15)  (cytosol)
   Genes: Clostridiales_incertae_sedis_nov_ERR1022419.RAST.CDS.1960

63. isopentadecanoyl-phosphatidylserine decarboxylase, EC 4.1.1.65
   H+ + Phosphatidylserine (13-methyl-tetradecanoyl, iso-C15) => CO2 + Phosphatidylethanolamine (13-methyl-tetradecanoyl, iso-C15)  (cytosol)
   Genes: Clostridiales_incertae_sedis_nov_ERR1022419.RAST.CDS.1961

64. isohexadecanoyl-phosphatidate cytidylyltransferase, EC 2.7.7.41
   CTP + H+ + 1,2-diisohexadecanoyl-sn-glycerol 3-phosphate (14-methyl-pentadecanoyl, iso-C16) => CDP-1,2-diisohexadecanoylglycerol (14-methyl-pentadecanoyl, iso-C16) + Diphosphate  (cytosol)
   Genes: Clostridiales_incertae_sedis_nov_ERR1022419.RAST.CDS.2789

65. isohexadecanoyl-CDPdiacylglycerol-serine O-phosphatidyltransferase, EC 2.7.8.8
   CDP-1,2-diisohexadecanoylglycerol (14-methyl-pentadecanoyl, iso-C16) + L-serine => CMP + H+ + Phosphatidylserine (14-methyl-pentadecanoyl, iso-C16)  (cytosol)
   Genes: Clostridiales_incertae_sedis_nov_ERR1022419.RAST.CDS.1960

66. isohexadecanoyl-phosphatidylserine decarboxylase, EC 4.1.1.65
   H+ + Phosphatidylserine (14-methyl-pentadecanoyl, iso-C16) => CO2 + Phosphatidylethanolamine (14-methyl-pentadecanoyl, iso-C16)  (cytosol)
   Genes: Clostridiales_incertae_sedis_nov_ERR1022419.RAST.CDS.1961

67. isoheptadecanoyl-phosphatidate cytidylyltransferase, EC 2.7.7.41
   CTP + H+ + 1,2-diisoheptadecanoyl-sn-glycerol 3-phosphate (15-methyl-hexadecanoyl, iso-C17) => CDP-1,2-diisoheptadecanoylglycerol (15-methyl-hexadecanoyl, iso-C17) + Diphosphate  (cytosol)
   Genes: Clostridiales_incertae_sedis_nov_ERR1022419.RAST.CDS.2789

68. isoheptadecanoyl-CDPdiacylglycerol-serine O-phosphatidyltransferase, EC 2.7.8.8
   CDP-1,2-diisoheptadecanoylglycerol (15-methyl-hexadecanoyl, iso-C17) + L-serine => CMP + H+ + Phosphatidylserine (15-methyl-hexadecanoyl, iso-C17)  (cytosol)
   Genes: Clostridiales_incertae_sedis_nov_ERR1022419.RAST.CDS.1960

69. isoheptadecanoyl-phosphatidylserine decarboxylase, EC 4.1.1.65
   H+ + Phosphatidylserine (15-methyl-hexadecanoyl, iso-C17) => CO2 + Phosphatidylethanolamine (15-methyl-hexadecanoyl, iso-C17)  (cytosol)
   Genes: Clostridiales_incertae_sedis_nov_ERR1022419.RAST.CDS.1961

70. Glycerophosphodiester Phosphodiesterase (Glycerophosphocholine), EC 3.1.4.2, 3.1.4.46
   sn-Glycero-3-phosphocholine + H2O => Choline + Glycerol 3-phosphate + H+  (cytosol)
   Genes: Clostridiales_incertae_sedis_nov_ERR1022419.RAST.CDS.2120

71. Glycerophosphodiester phosphodiesterase (Glycerophosphoserine), EC 3.1.4.46
   Glycerophosphoserine + H2O => Glycerol 3-phosphate + H+ + L-serine  (cytosol)
   Genes: Clostridiales_incertae_sedis_nov_ERR1022419.RAST.CDS.2120

72. Lysophospholipase L1 (2-acylglycerophosphotidate, n-C14:0), EC 3.1.1.5
   1-tetradecanoyl-sn-glycerol 3-phosphate + H2O => Glycerol 3-phosphate + H+ + tetradecanoate (n-C14:0)  (cytosol)
   Genes: Clostridiales_incertae_sedis_nov_ERR1022419.RAST.CDS.1425

73. Lysophospholipase L1 (2-acylglycerophosphotidate, n-C16:1), EC 3.1.1.5
   1-hexadec-9-enoyl-sn-glycerol 3-phosphate + H2O => Glycerol 3-phosphate + H+ + Hexadecenoate (n-C16:1)  (cytosol)
   Genes: Clostridiales_incertae_sedis_nov_ERR1022419.RAST.CDS.1425

74. Lysophospholipase L1 (2-acylglycerophosphotidate, n-C18:0), EC 3.1.1.5
   1-octadecanoyl-sn-glycerol 3-phosphate + H2O => Glycerol 3-phosphate + H+ + octadecanoate (n-C18:0)  (cytosol)
   Genes: Clostridiales_incertae_sedis_nov_ERR1022419.RAST.CDS.1425

75. Lysophospholipase L1 (2-acylglycerophosphotidate, n-C18:1), EC 3.1.1.5
   1-octadec-11-enoyl-sn-glycerol 3-phosphate + H2O => Glycerol 3-phosphate + H+ + octadecenoate (n-C18:1)  (cytosol)
   Genes: Clostridiales_incertae_sedis_nov_ERR1022419.RAST.CDS.1425

76. Lysophospholipase L1 (2-acylglycerophosphoethanolamine, n-C12:0), EC 3.1.1.5
   1-Acyl-sn-glycero-3-phosphoethanolamine (n-C12:0) + H2O => laurate + sn-Glycero-3-phosphoethanolamine + H+  (cytosol)
   Genes: Clostridiales_incertae_sedis_nov_ERR1022419.RAST.CDS.1425

77. Glycerophosphodiester phosphodiesterase (Glycerophosphoethanolamine), EC 3.1.4.46
   sn-Glycero-3-phosphoethanolamine + H2O => Ethanolamine + Glycerol 3-phosphate + H+  (cytosol)
   Genes: Clostridiales_incertae_sedis_nov_ERR1022419.RAST.CDS.2120

78. Lysophospholipase L1 (2-acylglycerophosphoethanolamine, n-C14:0), EC 3.1.1.5
   1-Acyl-sn-glycero-3-phosphoethanolamine (n-C14:0) + H2O => sn-Glycero-3-phosphoethanolamine + H+ + tetradecanoate (n-C14:0)  (cytosol)
   Genes: Clostridiales_incertae_sedis_nov_ERR1022419.RAST.CDS.1425

79. Lysophospholipase L1 (2-acylglycerophosphoethanolamine, n-C14:1), EC 3.1.1.5
   1-Acyl-sn-glycero-3-phosphoethanolamine (n-C14:1) + H2O => sn-Glycero-3-phosphoethanolamine + H+ + tetradecenoate (n-C14:1)  (cytosol)
   Genes: Clostridiales_incertae_sedis_nov_ERR1022419.RAST.CDS.1425

80. Lysophospholipase L1 (2-acylglycerophosphoethanolamine, n-C16:0), EC 3.1.1.5
   1-Acyl-sn-glycero-3-phosphoethanolamine (n-C16:0) + H2O => sn-Glycero-3-phosphoethanolamine + H+ + Hexadecanoate (n-C16:0)  (cytosol)
   Genes: Clostridiales_incertae_sedis_nov_ERR1022419.RAST.CDS.1425

81. Lysophospholipase L1 (2-acylglycerophosphoethanolamine, n-C16:1), EC 3.1.1.5
   1-Acyl-sn-glycero-3-phosphoethanolamine (n-C16:1) + H2O => sn-Glycero-3-phosphoethanolamine + H+ + Hexadecenoate (n-C16:1)  (cytosol)
   Genes: Clostridiales_incertae_sedis_nov_ERR1022419.RAST.CDS.1425

82. Lysophospholipase L1 (2-acylglycerophosphoglycerol, n-C12:0), EC 3.1.1.5
   1-Acyl-sn-glycero-3-phosphoglycerol (n-C12:0) + H2O => laurate + Glycerophosphoglycerol + H+  (cytosol)
   Genes: Clostridiales_incertae_sedis_nov_ERR1022419.RAST.CDS.1425

83. Glycerophosphodiester phosphodiesterase (Glycerophosphoglycerol), EC 3.1.4.46
   Glycerophosphoglycerol + H2O => Glycerol 3-phosphate + Glycerol + H+  (cytosol)
   Genes: Clostridiales_incertae_sedis_nov_ERR1022419.RAST.CDS.2120

84. Lysophospholipase L1 (2-acylglycerophosphoglycerol, n-C14:0), EC 3.1.1.5
   1-Acyl-sn-glycero-3-phosphoglycerol (n-C14:0) + H2O => Glycerophosphoglycerol + H+ + tetradecanoate (n-C14:0)  (cytosol)
   Genes: Clostridiales_incertae_sedis_nov_ERR1022419.RAST.CDS.1425

85. Lysophospholipase L1 (2-acylglycerophosphoglycerol, n-C14:1), EC 3.1.1.5
   1-Acyl-sn-glycero-3-phosphoglycerol (n-C14:1) + H2O => Glycerophosphoglycerol + H+ + tetradecenoate (n-C14:1)  (cytosol)
   Genes: Clostridiales_incertae_sedis_nov_ERR1022419.RAST.CDS.1425

86. Lysophospholipase L1 (2-acylglycerophosphoglycerol, n-C16:0), EC 3.1.1.5
   1-Acyl-sn-glycero-3-phosphoglycerol (n-C16:0) + H2O => Glycerophosphoglycerol + H+ + Hexadecanoate (n-C16:0)  (cytosol)
   Genes: Clostridiales_incertae_sedis_nov_ERR1022419.RAST.CDS.1425

87. Lysophospholipase L1 (2-acylglycerophosphoglycerol, n-C16:1), EC 3.1.1.5
   1-Acyl-sn-glycero-3-phosphoglycerol (n-C16:1) + H2O => Glycerophosphoglycerol + H+ + Hexadecenoate (n-C16:1)  (cytosol)
   Genes: Clostridiales_incertae_sedis_nov_ERR1022419.RAST.CDS.1425

88. Lysophospholipase L1 (2-acylglycerophosphoglycerol, n-C18:0), EC 3.1.1.5
   1-Acyl-sn-glycero-3-phosphoglycerol (n-C18:0) + H2O => Glycerophosphoglycerol + H+ + octadecanoate (n-C18:0)  (cytosol)
   Genes: Clostridiales_incertae_sedis_nov_ERR1022419.RAST.CDS.1425

89. Lysophospholipase L1 (2-acylglycerophosphoglycerol, n-C18:1), EC 3.1.1.5
   1-Acyl-sn-glycero-3-phosphoglycerol (n-C18:1) + H2O => Glycerophosphoglycerol + H+ + octadecenoate (n-C18:1)  (cytosol)
   Genes: Clostridiales_incertae_sedis_nov_ERR1022419.RAST.CDS.1425

90. Lysophospholipase L2 (2-acylglycerophosphotidate, n-C12:0), EC 3.1.1.5
   2-dodecanoyl-sn-glycerol 3-phosphate + H2O => laurate + Glycerol 3-phosphate + 2 H+  (cytosol)
   Genes: Clostridiales_incertae_sedis_nov_ERR1022419.RAST.CDS.1425

91. Lysophospholipase L2 (2-acylglycerophosphotidate, n-C14:0), EC 3.1.1.5
   2-tetradecanoyl-sn-glycerol 3-phosphate + H2O => Glycerol 3-phosphate + 2 H+ + tetradecanoate (n-C14:0)  (cytosol)
   Genes: Clostridiales_incertae_sedis_nov_ERR1022419.RAST.CDS.1425

92. Lysophospholipase L2 (2-acylglycerophosphotidate, n-C14:1), EC 3.1.1.5
   2-tetradec-7-enoyl-sn-glycerol 3-phosphate + H2O => Glycerol 3-phosphate + 2 H+ + tetradecenoate (n-C14:1)  (cytosol)
   Genes: Clostridiales_incertae_sedis_nov_ERR1022419.RAST.CDS.1425

93. Lysophospholipase L2 (2-acylglycerophosphotidate, n-C16:0), EC 3.1.1.5
   2-hexadecanoyl-sn-glycerol 3-phosphate + H2O => Glycerol 3-phosphate + 2 H+ + Hexadecanoate (n-C16:0)  (cytosol)
   Genes: Clostridiales_incertae_sedis_nov_ERR1022419.RAST.CDS.1425

94. Lysophospholipase L2 (2-acylglycerophosphotidate, n-C16:1), EC 3.1.1.5
   2-hexadec-9-enoyl-sn-glycerol 3-phosphate + H2O => Glycerol 3-phosphate + 2 H+ + Hexadecenoate (n-C16:1)  (cytosol)
   Genes: Clostridiales_incertae_sedis_nov_ERR1022419.RAST.CDS.1425

95. Lysophospholipase L2 (2-acylglycerophosphotidate, n-C18:0), EC 3.1.1.5
   2-octadecanoyl-sn-glycerol 3-phosphate + H2O => Glycerol 3-phosphate + 2 H+ + octadecanoate (n-C18:0)  (cytosol)
   Genes: Clostridiales_incertae_sedis_nov_ERR1022419.RAST.CDS.1425

96. Lysophospholipase L2 (2-acylglycerophosphotidate, n-C18:1), EC 3.1.1.5
   2-octadec-11-enoyl-sn-glycerol 3-phosphate + H2O => Glycerol 3-phosphate + 2 H+ + octadecenoate (n-C18:1)  (cytosol)
   Genes: Clostridiales_incertae_sedis_nov_ERR1022419.RAST.CDS.1425

97. Lysophospholipase L2 (2-acylglycerophosphoethanolamine, n-C12:0), EC 3.1.1.5
   2-Acyl-sn-glycero-3-phosphoethanolamine (n-C12:0) + H2O => laurate + sn-Glycero-3-phosphoethanolamine + H+  (cytosol)
   Genes: Clostridiales_incertae_sedis_nov_ERR1022419.RAST.CDS.1425

98. Lysophospholipase L2 (2-acylglycerophosphoethanolamine, n-C14:0), EC 3.1.1.5
   2-Acyl-sn-glycero-3-phosphoethanolamine (n-C14:0) + H2O => sn-Glycero-3-phosphoethanolamine + H+ + tetradecanoate (n-C14:0)  (cytosol)
   Genes: Clostridiales_incertae_sedis_nov_ERR1022419.RAST.CDS.1425

99. Lysophospholipase L2 (2-acylglycerophosphoethanolamine, n-C14:1), EC 3.1.1.5
   2-Acyl-sn-glycero-3-phosphoethanolamine (n-C14:1) + H2O => sn-Glycero-3-phosphoethanolamine + H+ + tetradecenoate (n-C14:1)  (cytosol)
   Genes: Clostridiales_incertae_sedis_nov_ERR1022419.RAST.CDS.1425

100. Lysophospholipase L2 (2-acylglycerophosphoethanolamine, n-C16:0), EC 3.1.1.5
   2-Acyl-sn-glycero-3-phosphoethanolamine (n-C16:0) + H2O => sn-Glycero-3-phosphoethanolamine + H+ + Hexadecanoate (n-C16:0)  (cytosol)
   Genes: Clostridiales_incertae_sedis_nov_ERR1022419.RAST.CDS.1425

101. Lysophospholipase L2 (2-acylglycerophosphoethanolamine, n-C16:1), EC 3.1.1.5
   2-Acyl-sn-glycero-3-phosphoethanolamine (n-C16:1) + H2O => sn-Glycero-3-phosphoethanolamine + H+ + Hexadecenoate (n-C16:1)  (cytosol)
   Genes: Clostridiales_incertae_sedis_nov_ERR1022419.RAST.CDS.1425

102. Lysophospholipase L2 (2-acylglycerophosphoethanolamine, n-C18:0), EC 3.1.1.5
   2-Acyl-sn-glycero-3-phosphoethanolamine (n-C18:0) + H2O => sn-Glycero-3-phosphoethanolamine + H+ + octadecanoate (n-C18:0)  (cytosol)
   Genes: Clostridiales_incertae_sedis_nov_ERR1022419.RAST.CDS.1425

103. Lysophospholipase L2 (2-acylglycerophosphoethanolamine, n-C18:1), EC 3.1.1.5
   2-Acyl-sn-glycero-3-phosphoethanolamine (n-C18:1) + H2O => sn-Glycero-3-phosphoethanolamine + H+ + octadecenoate (n-C18:1)  (cytosol)
   Genes: Clostridiales_incertae_sedis_nov_ERR1022419.RAST.CDS.1425

104. Lysophospholipase L2 (2-acylglycerophosphoglycerol, n-C12:0), EC 3.1.1.5
   2-Acyl-sn-glycero-3-phosphoglycerol (n-C12:0) + H2O => laurate + Glycerophosphoglycerol + H+  (cytosol)
   Genes: Clostridiales_incertae_sedis_nov_ERR1022419.RAST.CDS.1425

105. Lysophospholipase L2 (2-acylglycerophosphoglycerol, n-C14:0), EC 3.1.1.5
   2-Acyl-sn-glycero-3-phosphoglycerol (n-C14:0) + H2O => Glycerophosphoglycerol + H+ + tetradecanoate (n-C14:0)  (cytosol)
   Genes: Clostridiales_incertae_sedis_nov_ERR1022419.RAST.CDS.1425

106. Lysophospholipase L2 (2-acylglycerophosphoglycerol, n-C14:1), EC 3.1.1.5
   2-Acyl-sn-glycero-3-phosphoglycerol (n-C14:1) + H2O => Glycerophosphoglycerol + H+ + tetradecenoate (n-C14:1)  (cytosol)
   Genes: Clostridiales_incertae_sedis_nov_ERR1022419.RAST.CDS.1425

107. Lysophospholipase L2 (2-acylglycerophosphoglycerol, n-C16:0), EC 3.1.1.5
   2-Acyl-sn-glycero-3-phosphoglycerol (n-C16:0) + H2O => Glycerophosphoglycerol + H+ + Hexadecanoate (n-C16:0)  (cytosol)
   Genes: Clostridiales_incertae_sedis_nov_ERR1022419.RAST.CDS.1425

108. Lysophospholipase L2 (2-acylglycerophosphoglycerol, n-C16:1), EC 3.1.1.5
   2-Acyl-sn-glycero-3-phosphoglycerol (n-C16:1) + H2O => Glycerophosphoglycerol + H+ + Hexadecenoate (n-C16:1)  (cytosol)
   Genes: Clostridiales_incertae_sedis_nov_ERR1022419.RAST.CDS.1425

109. Lysophospholipase L2 (2-acylglycerophosphoglycerol, n-C18:0), EC 3.1.1.5
   2-Acyl-sn-glycero-3-phosphoglycerol (n-C18:0) + H2O => Glycerophosphoglycerol + H+ + octadecanoate (n-C18:0)  (cytosol)
   Genes: Clostridiales_incertae_sedis_nov_ERR1022419.RAST.CDS.1425

110. Lysophospholipase L2 (2-acylglycerophosphoglycerol, n-C18:1), EC 3.1.1.5
   2-Acyl-sn-glycero-3-phosphoglycerol (n-C18:1) + H2O => Glycerophosphoglycerol + H+ + octadecenoate (n-C18:1)  (cytosol)
   Genes: Clostridiales_incertae_sedis_nov_ERR1022419.RAST.CDS.1425

111. Malonyl-ACP synthase
   Acetoacetyl-ACP + CO2 + CoA => Acetyl-CoA + H+ + Malonyl-[acyl-carrier protein]  (cytosol)
   Genes: Clostridiales_incertae_sedis_nov_ERR1022419.RAST.CDS.1306

112. apolipoprotein N acyl transferase, EC 2.3.1.-
   Acetyl-CoA + H2O + 2,3,4,5-Tetrahydrodipicolinate <=> N Acetyl L 2 amino 6 oxopimelate + CoA  (cytosol)
   Genes: Clostridiales_incertae_sedis_nov_ERR1022419.RAST.CDS.934

Genes: Clostridiales_incertae_sedis_nov_ERR1022419.RAST.CDS.3057, Clostridiales_incertae_sedis_nov_ERR1022419.RAST.CDS.934, Clostridiales_incertae_sedis_nov_ERR1022419.RAST.CDS.2789, Clostridiales_incertae_sedis_nov_ERR1022419.RAST.CDS.1677, Clostridiales_incertae_sedis_nov_ERR1022419.RAST.CDS.1676, Clostridiales_incertae_sedis_nov_ERR1022419.RAST.CDS.1311, Clostridiales_incertae_sedis_nov_ERR1022419.RAST.CDS.2856, Clostridiales_incertae_sedis_nov_ERR1022419.RAST.CDS.1178, Clostridiales_incertae_sedis_nov_ERR1022419.RAST.CDS.729, Clostridiales_incertae_sedis_nov_ERR1022419.RAST.CDS.3832, Clostridiales_incertae_sedis_nov_ERR1022419.RAST.CDS.2120, Clostridiales_incertae_sedis_nov_ERR1022419.RAST.CDS.1425, Clostridiales_incertae_sedis_nov_ERR1022419.RAST.CDS.1306, Clostridiales_incertae_sedis_nov_ERR1022419.RAST.CDS.2512, Clostridiales_incertae_sedis_nov_ERR1022419.RAST.CDS.1961, Clostridiales_incertae_sedis_nov_ERR1022419.RAST.CDS.1960